Reactions with no subsystem in unclassified Oscillibacter (metagenomic species pangenome msp_1062) (part 1 of 2)
Subsystem of Gut microbiome atlas model msp_1062, a genome-scale metabolic model of unclassified Oscillibacter (metagenomic species pangenome msp_1062). It holds 314 reactions.

- Phosphate + PPi -> H2O + Triphosphate in the cytosol. Triphosphate phosphohydrolase (EC 3.6.1.25, 3.6.1.1), no gene assigned.
- AMP + H+ + Triphosphate <-> ADP + PPi in the cytosol. adenylate kinase (Inorganic triphosphate) (EC 2.7.4.3), no gene assigned.
- H2O + Adenosine 3-5-bisphosphate -> Phosphate + AMP + H+ in the cytosol. Adenosine 3',5'-bisphosphate 3'(2')-phosphohydrolase (EC 3.1.3.7), no gene assigned.
- NH3 + S-Inosyl-L-homocysteine -> H2O + S-Adenosyl-homocysteine + H+ in the cytosol. S-Adenosyl-L-homocysteine aminohydrolase (EC 3.5.4.28), no gene assigned.
- 2 S-Adenosyl-L-methionine + 2 H+ + Uroporphyrin III <-> 2 S-Adenosyl-homocysteine + Sirohydrochlorin in the cytosol. S-Adenosyl-L-methionine:uroporphyrin-III C-methyltransferase (EC 2.1.1.107), no gene assigned.
- 2 S-Adenosyl-L-methionine + UroporphyrinogenIII <-> 2 S-Adenosyl-homocysteine + 4 H+ + Sirohydrochlorin in the cytosol. uroporphyrinogen methyltransferase (EC 2.1.1.107), no gene assigned.
- Fe2+ + Sirohydrochlorin <-> 2 H+ + Siroheme in the cytosol. sirohydrochlorin ferrochelatase, no gene assigned.
- 54.613 H2O + 59.98 ATP + 0.001787 NAD + 4.5e-05 NADH + 0.000335 NADPH + 0.000112 NADP + 0.000168 CoA + 0.01128 NH3 + 0.000223 FAD + 0.000223 Pyridoxal phosphate + 0.000223 S-Adenosyl-L-methionine + 0.000279 Acetyl-CoA + 0.2557 L-Glutamate + 0.000223 Heme + 0.003008 Mn2+ + 0.5953 Glycine + 0.003008 Zn2+ + 0.4991 L-Alanine + 0.2091 GTP + 0.3334 L-Lysine + 0.2342 L-Aspartate + 0.000223 GSH + 0.00376 Sulfate + 0.2874 L-Arginine + 0.1298 CTP + 0.2557 L-Glutamine + 0.2097 L-Serine + 0.000223 TPP + 0.003008 Cu2+ + 0.1493 L-Methionine + 0.1401 UTP + 0.004512 Ca2+ + 0.05523 L-Tryptophan + 0.18 L-Phenylalanine + 0.134 L-Tyrosine + 3.1e-05 Malonyl-CoA + 9.8e-05 Succinyl-CoA + 0.08899 L-Cysteine + 0.000223 Tetrahydrofolate + 0.004512 Cl- + 0.4378 L-Leucine + 0.02481 dATP + 0.03327 Putrescine + 0.0921 L-Histidine + 0.000223 5-10-Methylenetetrahydrofolate + 0.2148 L-Proline + 0.2342 L-Asparagine + 0.003008 Co2+ + 0.4119 L-Valine + 0.2465 L-Threonine + 0.000223 10-Formyltetrahydrofolate + 0.000223 Chorismate + 0.000223 Riboflavin + 0.02561 dGTP + 0.007519 Mg + 0.006744 Spermidine + 0.2823 L-Isoleucine + 0.000223 5-Methyltetrahydrofolate + 0.02561 dCTP + 0.02481 TTP + 0.000223 Siroheme + 5.5e-05 Bactoprenyl diphosphate + 0.006767 Fe2+ + 0.006767 fe3 + 0.001345 two linked disacharide tripeptide murein units (uncrosslinked, middle of chain) + 0.000605 two disacharide linked murein units, tripeptide crosslinked tetrapeptide (A2pm->D-ala) (middle of chain) + 0.005381 two linked disacharide tetrapeptide murein units (uncrosslinked, middle of chain) + 0.005448 two disacharide linked murein units, tetrapeptide corsslinked tetrapeptide (A2pm->D-ala) (middle of chain) + 0.000673 three disacharide linked murein units (tetrapeptide crosslinked tetrapeptide (A2pm->D-ala) & tetrapeptide corsslinked tetrapeptide (A2pm->D-ala)) (middle of chain) -> 59.81 ADP + 58.8062 Phosphate + 0.7498 PPi + 59.81 H+ + Biomass in the cytosol. Biomass_Bacteria, no gene assigned.
- H2O + Acetamide -> NH3 + Acetate in the cytosol. Acetamide amidohydrolase (EC 3.5.1.4), no gene assigned.
- Acetyl-CoA + Citrate <-> Acetate + (3S)-Citryl-CoA in the cytosol. Acetyl-CoA:citrate CoA-transferase (EC 2.8.3.10), no gene assigned.
- Selenocysteine + O-Acetylhomoserine <-> Acetate + H+ + Selenocystathionine in the cytosol. O-Acetylhomoserine succinate-lyase (adding cysteine) (EC 2.5.1.48), no gene assigned.
- H2O + Selenocystathionine <-> NH3 + 2-Oxobutyrate + Selenocysteine in the cytosol. Selenocystathionine Lysteine-lyase (deaminating) (EC 4.4.1.1), no gene assigned.
- CoA + 2-Oxobutyrate + Oxidizedferredoxin <-> CO2 + H+ + Propionyl-CoA + Reducedferredoxin in the cytosol. 2-oxobutanoate:ferredoxin 2-oxidoreductase (CoA-propionylating) (EC 1.2.7.1, 1.2.7.2), no gene assigned.
- 2 L-Glutamate + Oxidizedferredoxin <-> 2-Oxoglutarate + L-Glutamine + 2 H+ + Reducedferredoxin in the cytosol. L-Glutamate:ferredoxin oxidoreductase (transaminating) (EC 1.4.7.1), no gene assigned.
- 2-Oxoglutarate + 4-Hydroxy-L-glutamate <-> L-Glutamate + 4-Hydroxy-2-oxoglutarate in the cytosol. 4-Hydroxy-L-glutamate:2-oxoglutarate aminotransferase (EC 2.6.1.23, 2.6.1.1), no gene assigned.
- CO2 + H+ + Succinyl-CoA + Reducedferredoxin <-> CoA + 2-Oxoglutarate + Oxidizedferredoxin in the cytosol. 2-oxoglutarate synthase (rev) (EC 1.2.7.3), no gene assigned.
- NADH + 2-Oxoglutarate + H+ -> NAD + 2-Hydroxyglutarate in the cytosol. rxn11732 (EC 1.1.1.95), no gene assigned.
- 2 Oxidizedferredoxin + H2 -> 2 H+ + 2 Reducedferredoxin in the cytosol. Reduced ferredoxin:H+ oxidoreductase (EC 1.12.7.2), no gene assigned.
- NADP + H+ + Reducedferredoxin <-> NADPH + Oxidizedferredoxin in the cytosol. Ferredoxin:NADP+ oxidoreductase (EC 1.18.1.2), no gene assigned.
- CoA + Pyruvate + Oxidizedferredoxin -> CO2 + Acetyl-CoA + H+ + Reducedferredoxin in the cytosol. rxn05938 (EC 1.2.7.1), no gene assigned.
- Acetyl-CoA + Histone-L-lysine -> CoA + Acetylhistone in the cytosol. Acetyl-CoA:histone acetyltransferase (EC 2.3.1.48), no gene assigned.
- Acetyl-CoA + Phosphinothricin <-> CoA + N-Acetylphinothricin in the cytosol. acetyl-CoA:phosphinothricin N-acetyltransferase (EC 2.3.1.183), no gene assigned.
- ATP + D-Fructose -> ADP + D-fructose-6-phosphate in the cytosol. ATP:D-fructose 6-phosphotransferase (EC 2.7.1.1, 2.7.1.4), no gene assigned.
- PPi + D-fructose-6-phosphate -> Phosphate + H+ + D-fructose-1,6-bisphosphate in the cytosol. Pyrophosphate:D-fructose-6-phosphate 1-phosphotransferase (EC 2.7.1.90), no gene assigned.
- CTP + D-fructose-6-phosphate -> CDP + D-fructose-1,6-bisphosphate in the cytosol. CTP:D-fructose-6-phosphate 1-phosphotransferase (EC 2.7.1.11), no gene assigned.
- Phosphoenolpyruvate + CDP -> Pyruvate + CTP in the cytosol. CTP:pyruvate O2-phosphotransferase (EC 2.7.1.40), no gene assigned.
- H2O + Cystathionine <-> NH3 + Pyruvate + Homocysteine in the cytosol. Cystathionine L-homocysteine-lyase (deaminating) (EC 4.4.1.8), no gene assigned.
- Pyruvate + H+ + Lipoamide -> CO2 + S-Acetyldihydrolipoamide in the cytosol. pyruvate:[dihydrolipoyllysine-residue (EC 1.2.4.1), no gene assigned.
- CoA + Pyruvate + FMN + H+ -> CO2 + Acetyl-CoA + FMNH2 in the cytosol. PDH2 (EC 1.2.7.1), no gene assigned.
- 5-10-Methylenetetrahydrofolate + dUMP + FMNH2 <-> FMN + Tetrahydrofolate + dTMP in the cytosol. TMDSf (EC 2.1.1.45), no gene assigned.
- NAD + Tetrahydrofolate -> NADH + 3 H+ + Folate in the cytosol. 5,6,7,8-Tetrahydrofolate:NAD+ oxidoreductase (EC 1.5.1.3), no gene assigned.
- NADP + Tetrahydrofolate -> NADPH + 3 H+ + Folate in the cytosol. 5,6,7,8-Tetrahydrofolate:NADP+ oxidoreductase (EC 1.5.1.3), no gene assigned.
- Pyruvate + dCTP <-> Phosphoenolpyruvate + dCDP in the cytosol. rxn90004 (EC 2.7.1.40), no gene assigned.
- UDP + Phosphoenolpyruvate -> Pyruvate + UTP in the cytosol. UTP:pyruvate O2-phosphotransferase (EC 2.7.1.40), no gene assigned.
- Pyruvate + TTP <-> Phosphoenolpyruvate + dTDP in the cytosol. rxn90005 (EC 2.7.1.40), no gene assigned.
- Phosphoenolpyruvate + IDP -> Pyruvate + ITP in the cytosol. ITP:pyruvate O2-phosphotransferase (EC 2.7.1.40), no gene assigned.
- ITP + D-fructose-6-phosphate -> IDP + D-fructose-1,6-bisphosphate in the cytosol. ITP:D-fructose-6-phosphate 1-phosphotransferase (EC 2.7.1.11), no gene assigned.
- AMP + ITP <-> ADP + IDP in the cytosol. adentylate kinase (ITP) (EC 2.7.4.3), no gene assigned.
- ITP + Sedoheptulose7-phosphate -> IDP + Sedoheptulose 1,7-bisphosphate in the cytosol. ITP:Sedoheptulose 7-phosphate 1-phosphotransferase (EC 2.7.1.11), no gene assigned.
- UTP + D-fructose-6-phosphate -> UDP + D-fructose-1,6-bisphosphate in the cytosol. UTP:D-fructose-6-phosphate 1-phosphotransferase (EC 2.7.1.11), no gene assigned.
- UTP + Sedoheptulose7-phosphate -> UDP + Sedoheptulose 1,7-bisphosphate in the cytosol. UTP:Sedoheptulose 7-phosphate 1-phosphotransferase (EC 2.7.1.11), no gene assigned.
- UTP + N-Acetyl-D-glucosamine1-phosphate <-> PPi + UDP-N-acetyl-D-galactosamine in the cytosol. UDP-N-acetylglucosamine diphosphorylase (EC 2.7.7.23), no gene assigned.
- H2O + UDP-N-acetyl-D-galactosamine -> UMP + N-Acetyl-D-galactosamine 1-phosphate in the cytosol. UDP-N-acetyl-D-galactosamine pyrophosphohydrolase (periplasm) (EC 3.6.1.45), no gene assigned.
- Undecaprenylphosphate + UDP-N-acetylmuramoyl-L-alanyl-D-glutamyl-L-lysyl-D-alanyl-D-alanine <-> UMP + N-acetylmuramoyl-L-alanyl-D-glutamyl-L-lysyl-D-alanyl-D-alanine-diphosphoundecaprenol in the cytosol. UDPMurAc(oyl-L-Ala-D-gamma-Glu-L-Lys-D-Ala-D-Ala):undecaprenyl- (EC 2.7.8.13), no gene assigned.
- UDP-N-acetylglucosamine + N-acetylmuramoyl-L-alanyl-D-glutamyl-L-lysyl-D-alanyl-D-alanine-diphosphoundecaprenol <-> UDP + Undecaprenyl-diphospho-N-acetylmuramoyl-(N-acetylglucosamine)-L-alanyl-D-glutamyl-L-lysyl-D-alanyl-D-alanine in the cytosol. UDP-N-acetylglucosamine-N-acetylmuramyl-(pentapeptide)pyrophosphoryl-undecaprenol N-acetylglucosamine transferase (EC 2.4.1.227), no gene assigned.
- ATP + NH3 + Undecaprenyl-diphospho-N-acetylmuramoyl-(N-acetylglucosamine)-L-alanyl-D-glutamyl-L-lysyl-D-alanyl-D-alanine -> ADP + Phosphate + H+ + Undecaprenyl-diphospho-N-acetylmuramoyl-(N-acetylglucosamine)-L-alanyl-D-glutaminyl-L-lysyl-D-alanyl-D-alanine in the cytosol. Undecaprenyl-diphospho-N-acetylmuramoyl-(N-acetylglucosamine)- (EC 6.3.1.2), no gene assigned.
- CTP + Sedoheptulose7-phosphate -> CDP + Sedoheptulose 1,7-bisphosphate in the cytosol. CTP:Sedoheptulose 7-phosphate 1-phosphotransferase (EC 2.7.1.11), no gene assigned.
- CTP + flavodoxin (reduced) <-> H2O + dCTP + flavodoxin (oxidized) in the cytosol. ribonucleoside-triphosphate reductase (CTP) (flavodoxin), no gene assigned.
- NADPH + H+ + flavodoxin (oxidized) <-> NADP + flavodoxin (reduced) in the cytosol. flavodoxin reductase (NADPH) (EC 1.18.1.2), no gene assigned.
- ATP + flavodoxin (reduced) <-> H2O + dATP + flavodoxin (oxidized) in the cytosol. ribonucleoside-triphosphate reductase (ATP) (flavodoxin), no gene assigned.
- H+ + dATP + 3-Phosphoglycerate <-> dADP + 1,3-Bisphospho-D-glycerate in the cytosol. rxn90003 (EC 2.7.2.3), no gene assigned.
- H+ + 3-Phosphoglycerate + dGTP <-> 1,3-Bisphospho-D-glycerate + dGDP in the cytosol. rxn90002 (EC 2.7.2.3), no gene assigned.
- CTP + L-Cysteine + 4-phosphopantothenate -> Phosphate + H+ + CDP + (R)-4'-Phosphopantothenoyl-L-cysteine in the cytosol. phosphopantothenate-cysteine ligase (EC 6.3.2.5), no gene assigned.
- D-glucose-6-phosphate <-> D-fructose-6-phosphate in the cytosol. D-Glucose-6-phosphate ketol-isomerase (EC 5.3.1.9), no gene assigned.
- H2O + cellobiose 6-phoshate -> D-Glucose + D-glucose-6-phosphate in the cytosol. 6-Phospho-beta-D-glucosyl-(1,4)-D-gluxose glucohydrolase (EC 3.2.1.86), no gene assigned.
- Maltose + Maltohexaose <-> D-Glucose + Maltoheptaose in the cytosol. Amylomaltase (maltohexaose) (EC 2.4.1.25), no gene assigned.
- ATP + D-Glucose -> ADP + beta-D-Glucose 6-phosphate in the cytosol. Glucokinase (EC 2.7.1.2), no gene assigned.
- H2O + alpha-Methyl-D-glucoside <-> D-Glucose + Methanol in the cytosol. beta-glucosidase (methyl-alpha-D-glucoside) (EC 3.2.1.21), no gene assigned.
- H2O + beta-Methylglucoside <-> D-Glucose + Methanol in the cytosol. beta-glucosidase (EC 3.2.1.21), no gene assigned.
- H2O + Protein glutamate methyl ester <-> H+ + Methanol + Protein glutamate in the cytosol. Protein-L-glutamate-O4-methyl-ester acylhydrolase (EC 3.1.1.61), no gene assigned.
- S-Adenosyl-L-methionine + Protein glutamate -> S-Adenosyl-homocysteine + Protein glutamate methyl ester in the cytosol. S-Adenosyl-L-methionine:protein-L-glutamate O-methyltransferase (EC 2.1.1.80), no gene assigned.
- H2O + Glycerophosphodiester -> Alcohol + Glycerol-3-phosphate in the cytosol. Glycerophosphodiester glycerophosphohydrolase (EC 3.1.4.46), no gene assigned.
- Glycerol-3-phosphate + 0.1 Palmitoyl-CoA + 0.03 strcoa + 0.03 Myristoyl-CoA + 0.07 fa11coa + 0.17 fa12coa + 0.01 fa1coa + 0.2 fa3coa + 0.34 fa4coa + 0.05 fa6coa <-> CoA + 0.01 1ag3p_BS in the cytosol. G3POA_BS (EC 2.3.1.15), no gene assigned.
- Glycerol-3-phosphate + 0.1 Palmitoyl-CoA + 0.03 strcoa + 0.03 Myristoyl-CoA + 0.07 Iso-C17:0 CoA + 0.17 Anteiso-C17:0 CoA + 0.01 Iso-C14:0 CoA + 0.2 Iso-C15:0 CoA + 0.34 Anteiso-C15:0 CoA + 0.05 Iso-C16:0 CoA <-> CoA + 0.01 1ag3p_BS in the cytosol. glycerol-3-phosphate O-acyltransferase (EC 2.3.1.15), no gene assigned.
- Glycerol-3-phosphate + Dodecanoyl-ACP -> ACP + 1-dodecanoyl-sn-glycerol 3-phosphate in the cytosol. glycerol-3-phosphate acyltransferase (C12:0) (EC 2.3.1.15), no gene assigned.
- Tetradecenoyl-ACP + 1-tetradec-7-enoyl-sn-glycerol 3-phosphate <-> ACP + 1,2-ditetradec-7-enoyl-sn-glycerol 3-phosphate in the cytosol. 1-tetradec-7-enoyl-sn-glycerol 3-phosphate O-acyltransferase (n-C14:1) (EC 2.3.1.51), no gene assigned.
- Octadecenoyl-ACP + 1-octadec-11-enoyl-sn-glycerol 3-phosphate <-> ACP + 1,2-dioctadec-11-enoyl-sn-glycerol 3-phosphate in the cytosol. 1-octadec-7-enoyl-sn-glycerol 3-phosphate O-acyltransferase (n-C18:1) (EC 2.3.1.51), no gene assigned.
- Glycerol-3-phosphate + Tetradecenoyl-ACP <-> ACP + 1-tetradec-7-enoyl-sn-glycerol 3-phosphate in the cytosol. glycerol-3-phosphate acyltransferase (C14:1) (EC 2.3.1.15), no gene assigned.
- Glycerol-3-phosphate + Octadecenoyl-ACP <-> ACP + 1-octadec-11-enoyl-sn-glycerol 3-phosphate in the cytosol. glycerol-3-phosphate acyltransferase (C18:1) (EC 2.3.1.15), no gene assigned.
- H2O + 1-octadec-11-enoyl-sn-glycerol 3-phosphate -> H+ + Glycerol-3-phosphate + octadecenoate in the cytosol. Lysophospholipase L1 (2-acylglycerophosphotidate, n-C18:1) (periplasm) (EC 3.1.1.5), no gene assigned.
- Glycerol-3-phosphate + Myristoyl-ACP -> ACP + 1-tetradecanoyl-sn-glycerol 3-phosphate in the cytosol. glycerol-3-phosphate acyltransferase (C14:0) (EC 2.3.1.15), no gene assigned.
- Myristoyl-ACP + 1-tetradecanoyl-sn-glycerol 3-phosphate -> ACP + 1,2-ditetradecanoyl-sn-glycerol 3-phosphate in the cytosol. 1-tetradecanoyl-sn-glycerol 3-phosphate O-acyltransferase (n-C14:0) (EC 2.3.1.51), no gene assigned.
- H2O + 1-tetradecanoyl-sn-glycerol 3-phosphate -> H+ + Glycerol-3-phosphate + Myristic acid in the cytosol. Lysophospholipase L1 (2-acylglycerophosphotidate, n-C14:0) (periplasm) (EC 3.1.1.5), no gene assigned.
- Glycerol-3-phosphate + Palmitoyl-ACP -> ACP + 1-hexadecanoyl-sn-glycerol 3-phosphate in the cytosol. glycerol-3-phosphate acyltransferase (C16:0) (EC 2.3.1.15), no gene assigned.
- Palmitoyl-ACP + 1-hexadecanoyl-sn-glycerol 3-phosphate -> ACP + 1,2-dihexadecanoyl-sn-glycerol 3-phosphate in the cytosol. 1-hexadecanoyl-sn-glycerol 3-phosphate O-acyltransferase (n-C16:0) (EC 2.3.1.51), no gene assigned.
- H2O + 1-hexadecanoyl-sn-glycerol 3-phosphate -> H+ + Glycerol-3-phosphate + Palmitate in the cytosol. Lysophospholipase L1 (2-acylglycerophosphotidate, n-C16:0) (periplasm) (EC 3.1.1.5), no gene assigned.
- Glycerol-3-phosphate + Hexadecenoyl-ACP -> ACP + 1-hexadec-9-enoyl-sn-glycerol 3-phosphate in the cytosol. glycerol-3-phosphate acyltransferase (C16:1) (EC 2.3.1.15), no gene assigned.
- Hexadecenoyl-ACP + 1-hexadec-9-enoyl-sn-glycerol 3-phosphate -> ACP + 1,2-dihexadec-9-enoyl-sn-glycerol 3-phosphate in the cytosol. 1-hexadec-7-enoyl-sn-glycerol 3-phosphate O-acyltransferase (n-C16:1) (EC 2.3.1.51), no gene assigned.
- H2O + 1-hexadec-9-enoyl-sn-glycerol 3-phosphate -> H+ + Glycerol-3-phosphate + hexadecenoate in the cytosol. Lysophospholipase L1 (2-acylglycerophosphotidate, n-C16:1) (periplasm) (EC 3.1.1.5), no gene assigned.
- Glycerol-3-phosphate + Octadecanoyl-ACP -> ACP + 1-octadecanoyl-sn-glycerol 3-phosphate in the cytosol. glycerol-3-phosphate acyltransferase (C18:0) (EC 2.3.1.15), no gene assigned.
- Octadecanoyl-ACP + 1-octadecanoyl-sn-glycerol 3-phosphate -> ACP + 1,2-dioctadecanoyl-sn-glycerol 3-phosphate in the cytosol. 1-octadecanoyl-sn-glycerol 3-phosphate O-acyltransferase (n-C18:0) (EC 2.3.1.51), no gene assigned.
- H2O + 1-octadecanoyl-sn-glycerol 3-phosphate -> H+ + Glycerol-3-phosphate + ocdca in the cytosol. Lysophospholipase L1 (2-acylglycerophosphotidate, n-C18:0) (periplasm) (EC 3.1.1.5), no gene assigned.
- Glycerol-3-phosphate + Palmitoyl-CoA -> CoA + 1-hexadecanoyl-sn-glycerol 3-phosphate in the cytosol. palmitoyl-glycerol-3-phosphate O-acyltransferase (EC 2.3.1.15), no gene assigned.
- Palmitoyl-CoA + 1-hexadecanoyl-sn-glycerol 3-phosphate -> CoA + 1,2-dihexadecanoyl-sn-glycerol 3-phosphate in the cytosol. palmitoyl-1-acylglycerol-3-phosphate O-acyltransferase (EC 2.3.1.51), no gene assigned.
- Glycerol-3-phosphate + Myristoyl-CoA -> CoA + 1-tetradecanoyl-sn-glycerol 3-phosphate in the cytosol. myristoyl-glycerol-3-phosphate O-acyltransferase (EC 2.3.1.15), no gene assigned.
- Myristoyl-CoA + 1-tetradecanoyl-sn-glycerol 3-phosphate -> CoA + 1,2-ditetradecanoyl-sn-glycerol 3-phosphate in the cytosol. myristoyl-1-acylglycerol-3-phosphate O-acyltransferase (EC 2.3.1.51), no gene assigned.
- Glycerol-3-phosphate + fa11coa -> CoA + 1-isoheptadecanoyl-sn-glycerol 3-phosphate in the cytosol. isoheptadecanoyl-glycerol-3-phosphate O-acyltransferase (EC 2.3.1.15), no gene assigned.
- fa11coa + 1-isoheptadecanoyl-sn-glycerol 3-phosphate -> CoA + 1,2-diisoheptadecanoyl-sn-glycerol 3-phosphate in the cytosol. isoheptadecanoyl-1-acylglycerol-3-phosphate O-acyltransferase (EC 2.3.1.51), no gene assigned.
- Glycerol-3-phosphate + fa12coa -> CoA + 1-anteisoheptadecanoyl-sn-glycerol 3-phosphate in the cytosol. anteisoheptadecanoyl-glycerol-3-phosphate O-acyltransferase (EC 2.3.1.15), no gene assigned.
- fa12coa + 1-anteisoheptadecanoyl-sn-glycerol 3-phosphate -> CoA + 1,2-dianteisoheptadecanoyl-sn-glycerol 3-phosphate in the cytosol. anteisoheptadecanoyl-1-acylglycerol-3-phosphate O-acyltransferase (EC 2.3.1.51), no gene assigned.
- Glycerol-3-phosphate + fa1coa -> CoA + 1-isotetradecanoyl-sn-glycerol 3-phosphate in the cytosol. isotetradecanoyl-glycerol-3-phosphate O-acyltransferase (EC 2.3.1.15), no gene assigned.
- fa1coa + 1-isotetradecanoyl-sn-glycerol 3-phosphate -> CoA + 1,2-diisotetradecanoyl-sn-glycerol 3-phosphate in the cytosol. isotetradecanoyl-1-acylglycerol-3-phosphate O-acyltransferase (EC 2.3.1.51), no gene assigned.
- Glycerol-3-phosphate + fa3coa -> CoA + 1-isopentadecanoyl-sn-glycerol 3-phosphate in the cytosol. isopentadecanoyl-glycerol-3-phosphate O-acyltransferase (EC 2.3.1.15), no gene assigned.
- fa3coa + 1-isopentadecanoyl-sn-glycerol 3-phosphate -> CoA + 1,2-diisopentadecanoyl-sn-glycerol 3-phosphate in the cytosol. isopentadecanoyl-1-acylglycerol-3-phosphate O-acyltransferase (EC 2.3.1.51), no gene assigned.
- Glycerol-3-phosphate + fa4coa -> CoA + 1-anteisopentadecanoyl-sn-glycerol 3-phosphate in the cytosol. anteisopentadecanoyl-glycerol-3-phosphate O-acyltransferase (EC 2.3.1.15), no gene assigned.
- fa4coa + 1-anteisopentadecanoyl-sn-glycerol 3-phosphate -> CoA + 1,2-dianteisopentadecanoyl-sn-glycerol 3-phosphate in the cytosol. anteisopentadecanoyl-1-acylglycerol-3-phosphate O-acyltransferase (EC 2.3.1.51), no gene assigned.
- Glycerol-3-phosphate + fa6coa -> CoA + 1-isohexadecanoyl-sn-glycerol 3-phosphate in the cytosol. isohexadecanoyl-glycerol-3-phosphate O-acyltransferase (EC 2.3.1.15), no gene assigned.
- fa6coa + 1-isohexadecanoyl-sn-glycerol 3-phosphate -> CoA + 1,2-diisohexadecanoyl-sn-glycerol 3-phosphate in the cytosol. isohexadecanoyl-1-acylglycerol-3-phosphate O-acyltransferase (EC 2.3.1.51), no gene assigned.
- ATP + CoA + H+ + ocdca -> PPi + AMP + strcoa in the cytosol. fatty-acid-CoA ligase (octadecanoate transport via vectoral Co-A coupling) (EC 6.2.1.3), no gene assigned.
- strcoa + 1-octadecanoyl-sn-glycerol 3-phosphate -> CoA + 1,2-dioctadecanoyl-sn-glycerol 3-phosphate in the cytosol. stearoyl-1-acylglycerol-3-phosphate O-acyltransferase (EC 2.3.1.51), no gene assigned.
- ATP + CoA + H+ + hexadecenoate -> PPi + AMP + Hexadecenoyl-CoA in the cytosol. fatty-acid-CoA ligase (hexadecenoate transport via vectoral Co-A coupling) (EC 6.2.1.3), no gene assigned.
- ATP + CoA + H+ + octadecenoate -> PPi + AMP + Octadecenoyl-CoA in the cytosol. fatty-acid-CoA ligase (octadecenoate transport via vectoral Co-A coupling) (EC 6.2.1.3), no gene assigned.
- H2O + 1-tetradec-7-enoyl-sn-glycerol 3-phosphate -> H+ + Glycerol-3-phosphate + tetradecenoate in the cytosol. Lysophospholipase L1 (2-acylglycerophosphotidate, n-C14:1) (periplasm) (EC 3.1.1.5), no gene assigned.
- ATP + CoA + H+ + tetradecenoate -> PPi + AMP + Tetradecenoyl-CoA in the cytosol. fatty-acid-CoA ligase (tetradecenoate transport via vectoral Co-A coupling) (EC 6.2.1.3), no gene assigned.
- Dodecanoyl-ACP + 1-dodecanoyl-sn-glycerol 3-phosphate -> ACP + 1,2-didodecanoyl-sn-glycerol 3-phosphate in the cytosol. 1-tetradecanoyl-sn-glycerol 3-phosphate O-acyltransferase (n-C12:0) (EC 2.3.1.51), no gene assigned.
- H2O + 1-dodecanoyl-sn-glycerol 3-phosphate -> H+ + Glycerol-3-phosphate + ddca in the cytosol. Lysophospholipase L1 (2-acylglycerophosphotidate, n-C12:0) (periplasm) (EC 3.1.1.5), no gene assigned.
- ATP + CoA + H+ + ddca -> PPi + AMP + Lauroyl-CoA in the cytosol. fatty-acid-CoA ligase (dodecanoate transport via vectoral Co-A coupling) (EC 6.2.1.3), no gene assigned.
- H2O + Glycerone-phosphate -> Phosphate + H+ + Glycerone in the cytosol. Glycerone phosphate phosphohydrolase (alkaline optimum) (EC 3.1.3.1), no gene assigned.
- H2O + sn-glycero-3-Phospho-1-inositol -> Glycerol-3-phosphate + L-Inositol in the cytosol. sn-Glycero-3-phospho-1-inositol glycerophosphohydrolase (EC 3.1.4.44, 3.1.4.46), no gene assigned.
- H2O + S-Ribosylhomocysteine -> D-Ribose + Homocysteine in the cytosol. S-(5-deoxy-D-ribos-5-yl)-L-homocysteine homocysteine-lyase (EC 4.4.1.21), no gene assigned.
- Citrate <-> Isocitrate in the cytosol. citrate hydro-lyase (EC 4.2.1.3), no gene assigned.
- H2O + Lactose-6-phosphate -> Phosphate + H+ + LACT in the cytosol. Lactose 6-phosphate galactohydrolase (EC 3.2.1.23), no gene assigned.
- H2O + LACT -> D-Glucose + Galactose in the cytosol. Lactose galactohydrolase (EC 3.2.1.108, 3.2.1.23), no gene assigned.
- NAD + Dihydrolipoamide <-> NADH + H+ + Lipoamide in the cytosol. Dihydrolipoamide:NAD+ oxidoreductase (EC 1.8.1.4), no gene assigned.
- H+ + 3-Methyl-2-oxobutanoate + Lipoamide -> CO2 + S-(2-Methylpropionyl)-dihydrolipoamide in the cytosol. 3-methyl-2-oxobutanoate:[dihydrolipoyllysine-residue (EC 1.2.4.4), no gene assigned.
- H+ + 4MOP + Lipoamide -> CO2 + S-(3-Methylbutanoyl)-dihydrolipoamide in the cytosol. 4-methyl-2-oxopentanoate:[dihydrolipoyllysine-residue (EC 1.2.4.4), no gene assigned.
- H+ + Lipoamide + 3MOP -> CO2 + S-(2-Methylbutanoyl)-dihydrolipoamide in the cytosol. (S)-3-Methyl-2-oxopentanoate:[dihydrolipoyllysine-residue (EC 1.2.4.4), no gene assigned.
- H+ + 4MOP + Lipoamide -> CO2 + S-(3-Methylbutanoyl)-dihydrolipoamide-E in the cytosol. 4-methyl-2-oxopentanoate:[dihydrolipoyllysine-residue (EC 1.2.4.4), no gene assigned.
- H+ + Lipoamide + 3MOP -> CO2 + S-(2-Methylbutanoyl)-dihydrolipoamide-E in the cytosol. (S)-3-Methyl-2-oxopentanoate:[dihydrolipoyllysine-residue (EC 1.2.4.4), no gene assigned.
- NADH + H+ + 3-Oxo-2-methylpropanoate -> NAD + 3-Hydroxyisobutyrate in the cytosol. 3-Hydroxy-2-methylpropanoate:NAD+ oxidoreductase (EC 1.1.1.31, 1.1.1.35), no gene assigned.
- ATP + Streptomycin -> PPi + 3''-Adenylylstreptomycin in the cytosol. ATP:streptomycin 3''-adenylyltransferase (EC 2.7.7.47), no gene assigned.
- Phosphate + H+ + Nebularine <-> Purine + Ribose 1-phosphate in the cytosol. Purine nucleoside:orthophosphate ribosyltransferase (EC 2.4.2.1), no gene assigned.
- NADPH + H+ + 5-Dehydroshikimate -> NADP + Shikimate in the cytosol. Shikimate:NADP+ 5-oxidoreductase (EC 1.1.1.25), no gene assigned.
- Glutaryl-CoA + Dihydrolipoamide <-> CoA + S-Glutaryldihydrolipoamide in the cytosol. Glutaryl-CoA:dihydrolipoamide S-succinyltransferase (EC 2.3.1.61), no gene assigned.
- H2O + N-Acylneuraminate 9-phosphate -> Phosphate + H+ + N-Acylneuraminate in the cytosol. N-Acylneuraminate-9-phosphate phosphohydrolase (EC 3.1.3.29), no gene assigned.
- H2O + 3-Lysolecithin -> Carboxylic acid + H+ + Glycerophosphocholine in the cytosol. 2-Acyl-sn-glycero-3-phosphocholine acylhydrolase (EC 3.1.1.5), no gene assigned.
- H2O + D-O-Phosphoserine -> Phosphate + H+ + D-Serine in the cytosol. D-O-Phosphoserine phosphohydrolase (EC 3.1.3.3), no gene assigned.
- 2-Oxo-3-hydroxyisovalerate -> ALCTT in the cytosol. 2-Acetolactate methylmutase (EC 5.4.99.3, 1.1.1.86), no gene assigned.
- H2O + 3'-Ribonucleotide -> Phosphate + H+ + Ribonucleoside in the cytosol. 3'-Ribonucleotide phosphohydrolase (EC 3.1.3.6), no gene assigned.
- (2R,3S)-2,3-Dimethylmalate <-> H2O + Dimethylmaleic acid in the cytosol. (2R,3S)-2,3-dimethylmalate hydro-lyase (dimethylmaleate-forming) (EC 4.2.1.85), no gene assigned.
- H2O + 2',3'-Cyclic nucleotide -> Nucleoside 3'-phosphate in the cytosol. Nucleoside-2',3'-cyclic-phosphate 3'-nucleotidohydrolase (EC 3.1.4.16), no gene assigned.
- H2O + Galactosylglycerol -> Glycerol + Galactose in the cytosol. Galactosylglycerol galactohydrolase (EC 3.2.1.23), no gene assigned.
- NAD + (S,S)-2,3-Butanediol <-> NADH + H+ + (S)-Acetoin in the cytosol. (S,S)-Butane-2,3-diol:NAD+ oxidoreductase (EC 1.1.1.76), no gene assigned.
- H2O + N-Acetylmuramoyl-Ala <-> L-Alanine + N-Acetyl-D-muramoate in the cytosol. N-Acetylmuramoyl-Ala amidohydrolase (EC 3.5.1.28), no gene assigned.
- H2O + N-Acetylmuramoyl-Ala <-> L-Alanine + N-Acetylmuramate in the cytosol. N-Acetylmuramoyl-Ala amidohydrolase (EC 3.5.1.28), no gene assigned.
- H2O + Globoside -> N-Acetyl-D-chondrosamine + Trihexosylceramide in the cytosol. Trihexosylceramide N-acetylhexosaminohydrolase (EC 3.2.1.52), no gene assigned.
- NADP + Phosphate + L-Glutamate1-semialdehyde <-> NADPH + L-Glutamyl 1-phosphate in the cytosol. (S)-4-Amino-5-oxopentanoate:NADP+ 5-oxidoreductase (EC 1.2.1.41), no gene assigned.
- H2O + 1-Alkenylglycerophosphocholine -> H+ + Glycerophosphocholine + Alkenate in the cytosol. 1-(1-Alkenyl)-sn-glycero-3-phosphocholine acylhydrolase (EC 3.1.1.5), no gene assigned.
- H2O + ATP + Selenomethionine <-> Phosphate + PPi + Se-Adenosylselenomethionine in the cytosol. ATP:L-methione S-adenosyltransferase (EC 2.5.1.6), no gene assigned.
- NAD + 5beta-Cholestane-3alpha,7alpha,26-triol <-> NADH + H+ + 3alpha,7alpha-Dihydroxy-5beta-cholestan-26-al in the cytosol. rxn03282 (EC 1.1.1.1), no gene assigned.
- ATP + NH3 + Undecaprenyl-diphospho-N-acetylmuramoyl--N-acetylglucosamine-L-ala-D-glu-meso-2-6-diaminopimeloyl-D-ala-D-ala -> ADP + Phosphate + H+ + Undecaprenyl-diphospho-N-acetylmuramoyl-(N-acetylglucosamine)-L-alanyl-D-glutaminyl-meso-2,6-diaminopimeloyl-D-alanyl-D-alanine in the cytosol. Undecaprenyl-diphospho-N-acetylmuramoyl-(N-acetylglucosamine)- (EC 6.3.1.2), no gene assigned.
- H2O + GA1 -> Galactose + GA2 in the cytosol. Gal-beta1->3GalNAc-beta1->4Gal-beta1->4Glc-beta1->1'Cer (EC 3.2.1.23), no gene assigned.
- H2O + GA2 -> N-Acetyl-D-chondrosamine + LacCer in the cytosol. beta-D-Galactosyl-1,4-beta-D-glucosylceramide (EC 3.2.1.52), no gene assigned.
- trans-3-Chloro-2-propene-1-ol -> 2 H+ + 3-Chloroallyl aldehyde in the cytosol. rxn03548 (EC 1.1.1.1), no gene assigned.
- cis-3-Chloro-2-propene-1-ol -> 2 H+ + 3-Chloroallyl aldehyde in the cytosol. rxn03549 (EC 1.1.1.1), no gene assigned.
- H+ + Methylmalonyl-CoA -> CO2 + Propionyl-CoA in the cytosol. Methylmalonyl-CoA carboxy-lyase (EC 4.1.1.9), no gene assigned.
- Isopentenyldiphosphate + all-trans-Hexaprenyl diphosphate -> PPi + all-trans-Heptaprenyl diphosphate in the cytosol. trans-hexaprenyltranstransferase (EC 2.5.1.30), no gene assigned.
- TPP + D-Xylulose5-phosphate <-> Glyceraldehyde3-phosphate + 2-(1,2-Dihydroxyethyl)-TPP in the cytosol. D-xylulose-5-phosphate:thiamin diphosphate (EC 2.2.1.1, 2.2.1.3), no gene assigned.
- TPP + Sedoheptulose7-phosphate <-> ribose-5-phosphate + 2-(1,2-Dihydroxyethyl)-TPP in the cytosol. D-Sedoheptulose-7-phosphate:thiamin diphosphate (EC 2.2.1.1), no gene assigned.
- NADH + H+ + L-Sorbose -> NAD + L-Iditol in the cytosol. L-iditol:NAD+ 2-oxidoreductase (EC 1.1.1.14), no gene assigned.
- Isopentenyldiphosphate + all trans Decaprenyl diphosphate -> PPi + Bactoprenyl diphosphate in the cytosol. di-trans,poly-cis-decaprenyl-diphosphate:isopentenyl-diphosphate (EC 2.5.1.31), no gene assigned.
- Undecaprenyl-diphospho-N-acetylmuramoyl--N-acetylglucosamine-L-ala-D-glu-meso-2-6-diaminopimeloyl-D-ala-D-ala + two linked disacharide pentapeptide murein units (uncrosslinked, middle of chain) <-> Bactoprenyl diphosphate + three linked disacharide pentapeptide murein units (uncrosslinked, middle of chain) in the cytosol. murein polymerizing transglycosylase 2 (three linked units), no gene assigned.
- three linked disacharide pentapeptide murein units (uncrosslinked, middle of chain) <-> 2 D-Alanine + three disacharide linked murein units (pentapeptide crosslinked tetrapeptide (A2pm->D-ala) tetrapeptide corsslinked tetrapeptide (A2pm->D-ala)) (middle of chain) in the cytosol. murein crosslinking transpeptidase 1A:(A2pm->D-ala) (periplasm), no gene assigned.
- H2O + two disacharide linked murein units, pentapeptide crosslinked tetrapeptide (A2pm->D-ala) (middle of chain) <-> D-Alanine + two disacharide linked murein units, tetrapeptide corsslinked tetrapeptide (A2pm->D-ala) (middle of chain) in the cytosol. murein D,D-carboxypeptidase (murein5px4p) (periplasm) (EC 3.4.16.4), no gene assigned.